Secondary Metabolites: Isoprenoid Biosynthesis (Nonmevalonate Pathway) (SMP0446327)

Organism: Bacteroides eggerthii 1_2_48FAA
Category: Metabolite Pathway / Metabolic
Propagated by homology from SMP0000991

Description
The biosynthesis of isoprenoids starts with a D-glyceraldehyde 3-phosphate interacting with a hydrogen ion through a 1-deoxyxylulose-5-phosphate synthase resulting in a carbon dioxide and 1-Deoxy-D-xylulose. The latter compound then interacts with a hydrogen ion through a NADPH driven 1-deoxy-D-xylulose 5-phosphate reductoisomerase resulting in a NADP and a 2-C-methyl-D-erythritol 4-phosphate. The latter compound then interacts with a cytidine triphosphate and a hydrogen ion through a 4-diphosphocytidyl-2C-methyl-D-erythritol synthase resulting in a pyrophosphate and a 4-(cytidine 5'-diphospho)-2-C-methyl-D-erythritol. The latter compound is then phosphorylated through an ATP driven 4-diphosphocytidyl-2-C-methylerythritol kinase resulting in a release of an ADP, a hydrogen ion and a 2-phospho-4-(cytidine 5'-diphospho)-2-C-methyl-D-erythritol. The latter compound then interacts with a 2C-methyl-D-erythritol 2,4-cyclodiphosphate synthase resulting in the release of a 2-C-methyl-D-erythritol-2,4-cyclodiphosphate resulting in the release of a cytidine monophosphate and 2-C-methyl-D-erythritol-2,4-cyclodiphosphate. The latter compound then interacts with a reduced flavodoxin through a 1-hydroxy-2-methyl-2-(E)-butenyl 4-diphosphate synthase resulting in the release of a water molecule, a hydrogen ion, an oxidized flavodoxin and a 1-hydroxy-2-methyl-2-(E)-butenyl 4-diphosphate. The compound 1-hydroxy-2-methyl-2-(E)-butenyl 4-diphosphate can interact with an NADPH,a hydrogen ion through a 1-hydroxy-2-methyl-2-(E)-butenyl 4-diphosphate reductase resulting in a NADP, a water molecule and either a Dimethylallylpyrophosphate or a Isopentenyl pyrophosphate. These two last compounds can be are isomers that can be produced through a isopentenyl diphosphate isomerase. Dimethylallylpyrophosphate interacts with the isopentenyl pyrophosphate through a geranyl diphosphate synthase / farnesyl diphosphate synthase resulting in a pyrophosphate and a geranyl--PP. The latter compound interacts with a Isopentenyl pyrophosphate through a geranyl diphosphate synthase / farnesyl diphosphate synthase resulting in the release of a pyrophosphate and a farnesyl pyrophosphate. The latter compound interacts with isopentenyl pyrophosphate either through a undecaprenyl diphosphate synthase resulting in a release of a pyrophosphate and a di-trans,octa-cis-undecaprenyl diphosphate or through a octaprenyl diphosphate synthase resulting in a pyrophosphate and an octaprenyl diphosphate

Reactions among these elements
1. NADPH + Hydrogen Ion + 1-Deoxy-D-xylulose 5-phosphate => NADP + 2-C-methyl-D-erythritol 4-phosphate; enzyme: 1-deoxy-D-xylulose 5-phosphate reductoisomerase
2. 2-C-Methyl-D-erythritol 4-phosphate <=> 1-Deoxy-D-xylulose 5-phosphate; enzyme: 1-deoxy-D-xylulose 5-phosphate reductoisomerase

Compounds and other labels in the diagram
1-Deoxy-D-xylulose 5-phosphate; 1-hydroxy-2-methyl-2-(E)-butenyl 4-diphosphate;  2-C-Methyl-D-erythritol-2,4-cyclodiphosphate; 2-C-methyl-D-erythritol 2,4-cyclodiphosphate synthase; 2-C-methyl-D-erythritol 4-phosphate; 2-C-methyl-D-erythritol 4-phosphate cytidylyltransferase; 2-phospho-4-(cytidine 5'-diphospho)-2-C-methyl-D-erythritol; 4-(cytidine 5'-diphospho)-2-C-methyl-D-erythritol; 4Fe-4S; an oxidized flavodoxin; a reduced flavodoxin; Cobalt; Cytidine monophosphate; Cytidine triphosphate; D-Glyceraldehyde 3-phosphate; Dimethylallylpyrophosphate; FAD; Isopentenyl pyrophosphate; Magnesium; Manganese; NADH; NADP; NADPH; Phosphate; Protein; Zinc (II) ion